# Protein homeostasis > proteolysis > serine-type peptidase activities > S8-class protease (subtilisin) families > protease (SBT5)

Organism: Helianthus annuus
Source: MapMan bin assignment (PLAZA 5.0)

Genes assigned to this bin (8):
HanXRQChr12g0373791 HanXRQChr01g0005761 HanXRQChr06g0185121 HanXRQChr04g0113391 HanXRQChr01g0005791 HanXRQChr14g0429661 HanXRQChr10g0306691 HanXRQChr01g0005781

Identifier: 19.4.2.1.5
Parent bin: Protein homeostasis > proteolysis > serine-type peptidase activities > S8-class protease (subtilisin) families
